Alanine and Aspartate Metabolism in Thermodesulfatator atlanticus DSM 21156
Subsystem of EMBL GEMs Thermodesulfatator atlanticus DSM 21156, a genome-scale metabolic model of Thermodesulfatator atlanticus DSM 21156. It holds 7 reactions and 10 genes.
The model file names no subsystems; reactions are grouped by the subsystem or pathway that their identifiers have in BiGG, VMH, KEGG or MetaCyc, so a group may be only a fragment of its pathway.

1. Alanine racemase, EC 5.1.1.1
   L-Alanine <=> D-Alanine  (cytosol)
   Genes: WP_028845914.1

2. L-alanine transaminase, EC 2.6.1.2
   2-Oxoglutarate + L-Alanine <=> L-Glutamate + Pyruvate  (cytosol)
   Genes: WP_022853642.1 or WP_022853972.1

3. Aspartate transaminase, EC 2.6.1.1
   2-Oxoglutarate + L-Aspartate <=> L-Glutamate + Oxaloacetate  (cytosol)
   Genes: WP_022852567.1 or WP_022852732.1 or WP_022853642.1 or WP_022853972.1

4. E L-alanine-alpha-keto acid aminotransferase, EC 2.6.1.12
   L-Alanine + Oxaloacetate <=> L-Aspartate + Pyruvate  (cytosol)
   Genes: WP_022853813.1

5. Asparagine synthase (glutamine-hydrolysing), EC 6.3.5.4
   L-Aspartate + ATP + L-Glutamine + H2O => AMP + L-Asparagine + L-Glutamate + H+ + Diphosphate  (cytosol)
   Genes: WP_022853500.1 or WP_022854474.1

6. L-aspartate oxidase, EC 1.4.3.2
   L-Aspartate + H2O + O2 => Hydrogen peroxide + Ammonium + Oxaloacetate  (cytosol)
   Genes: WP_022853303.1

7. L-aspartase, EC 4.3.1.1
   L-Aspartate => Fumarate + Ammonium  (cytosol)
   Genes: WP_022852500.1